L-proline biosynthesis in Allocoleopsis franciscana PCC 7113

Class: Amino-acid biosynthesis. Proteins placed by automatic annotation (unreviewed entries).

Sub-pathway: L-glutamate 5-semialdehyde from L-glutamate
Step 1 of 2: glutamate 5-kinase (EC 2.7.2.11). Genes: proB (Mic7113_2273, K9WEB2)
  L-glutamate + ATP = L-glutamyl 5-phosphate + ADP [RHEA:14877]
Step 2 of 2: glutamate-5-semialdehyde dehydrogenase (EC 1.2.1.41). Genes: proA (Mic7113_1888, K9WBY8), proA (Mic7113_2716, K9WFC5)
  L-glutamate 5-semialdehyde + phosphate + NADP(+) = L-glutamyl 5-phosphate + NADPH + H(+) [RHEA:19541]

Sub-pathway: L-proline from L-glutamate 5-semialdehyde
Step 1 of 1: pyrroline-5-carboxylate reductase (EC 1.5.1.2). Genes: proC (Mic7113_5294, K9WL75)
  L-proline + NAD(+) = (S)-1-pyrroline-5-carboxylate + NADH + 2 H(+) [RHEA:14105]
  L-proline + NADP(+) = (S)-1-pyrroline-5-carboxylate + NADPH + 2 H(+) [RHEA:14109]
